Bacterial secretion system - Hyphomonas neptunium
KEGG pathway hne03070
Organism: Hyphomonas neptunium (Prokaryotes > Bacteria > Alphaproteobacteria > Hyphomonas)
Projected from a reference pathway through KEGG orthologs, so not all of it need apply to this organism.
Class: Environmental Information Processing > Membrane transport

Gram-negative bacteria secrete a wide range of proteins whose functions include biogenesis of organelles, such as pilli and flagella, nutrient acquisition, virulence, and efflux of drugs and other toxins. Six distinct secretion systems have been shown to mediate protein export through the inner and outer membranes of Gram-negative bacteria. These pathways are highly conserved throughout the Gram-negative bacterial species. In Gram-positive bacteria, secreted proteins are commonly translocated across the single membrane by the Sec pathway or the two-arginine (Tat) pathway.

## Genes
* HNE_1678: type I secretion outer membrane protein, TolC family [K12340]
* gspD (HNE_1865): general secretion pathway protein D [K02453]
* HNE_2514: type II secretion system protein [K02453]
* gspC (HNE_1864): general secretion pathway protein C [K02452]
* gspF (HNE_1867): general secretion pathway protein F [K02455]
* HNE_2518: bacterial type II secretion system protein F [K02455]
* gspG1 (HNE_1868): general secretion pathway protein G [K02456]
* gspG2 (HNE_2516): general secretion pathway protein G [K02456]
* gspH (HNE_1869): general secretion pathway protein H [K02457]
* gspI (HNE_1870): general secretion pathway protein I [K02458]
* gspJ (HNE_1871): general secretion pathway protein J [K02459]
* gspK (HNE_1872): general secretion pathway protein K [K02460]
* gspL (HNE_1873): general secretion pathway protein L [K02461]
* gspM (HNE_1874): general secretion pathway protein M [K02462]
* gspE (HNE_1866): general secretory pathway protein E [K02454; EC 7.4.2.8]
* HNE_2517: type II secretion system protein [K02454; EC 7.4.2.8]
* secD1 (HNE_1926): protein-export membrane protein SecD [K03072]
* secD2 (HNE_2378): protein-export membrane protein SecD [K12257]
* secF (HNE_1925): protein-export membrane protein SecF [K03074]
* secE (HNE_2001): preprotein translocase, SecE subunit [K03073]
* secG (HNE_1793): preprotein translocase, SecG subunit [K03075]
* secY (HNE_2831): preprotein translocase, SecY subunit [K03076]
* yajC (HNE_1927): preprotein translocase, YajC subunit [K03210]
* HNE_0414: inner membrane protein, 60 kDa [K03217]
* secA (HNE_3176): preprotein translocase, SecA subunit [K03070; EC 7.4.2.8]
* ftsY (HNE_3526): signal recognition particle-docking protein FtsY [K03110]
* secB (HNE_0006): protein-export protein SecB [K03071]
* ffh (HNE_0036): signal recognition particle protein [K03106; EC 3.6.5.4]
* tatA2 (HNE_1934): twin-arginine translocation protein, TatA/E family [K03116]
* tatA1 (HNE_1933): twin-arginine translocation protein TatA [K03117]
* tatC (HNE_1932): Sec-independent protein translocase TatC [K03118]
